L-proline biosynthesis in Sediminibacillus albus

Class: Amino-acid biosynthesis. Proteins placed by automatic annotation (unreviewed entries).

Sub-pathway: L-glutamate 5-semialdehyde from L-ornithine
Step 1 of 1: ornithine aminotransferase (EC 2.6.1.13). Genes: rocD (SAMN05216243_1264, A0A1G8XBH5)
  a 2-oxocarboxylate + L-ornithine = L-glutamate 5-semialdehyde + an L-alpha-amino acid [RHEA:13877]

Sub-pathway: L-proline from L-glutamate 5-semialdehyde
Step 1 of 1: pyrroline-5-carboxylate reductase (EC 1.5.1.2). Genes: proC (SAMN05216243_2471, A0A1G9A8E5)
  L-proline + NAD(+) = (S)-1-pyrroline-5-carboxylate + NADH + 2 H(+) [RHEA:14105]
  L-proline + NADP(+) = (S)-1-pyrroline-5-carboxylate + NADPH + 2 H(+) [RHEA:14109]
Step 1 of 1: pyrroline-5-carboxylate reductase (EC 1.5.1.2). Genes: proC (SAMN05216243_2639, A0A1G9ANT6)
  L-proline + NADP(+) = (S)-1-pyrroline-5-carboxylate + NADPH + 2 H(+) [RHEA:14109]
  L-proline + NAD(+) = (S)-1-pyrroline-5-carboxylate + NADH + 2 H(+) [RHEA:14105]
